LOC103853794 targets (part 1 of 2)
Brassica rapa, PlantRegMap

Product: ethylene-responsive transcription factor 2
Method: promoter motif matches that lie in conserved elements or pass the FunTFBS conservation filter

Targets with a functional binding site (FunTFBS) (635):
LOC103827505, LOC103827555, LOC103827626, LOC103827675, LOC103827676, LOC103827939, LOC103827961, LOC103827991, LOC103828393, LOC103828733, LOC103828930, LOC103828964, LOC103829164, LOC103829201, LOC103829334, LOC103829558, LOC103829671, LOC103829810, LOC103829841, LOC103829952, LOC103829958, LOC103830076, LOC103830254, LOC103830284, LOC103830295,
LOC103830343, LOC103830370, LOC103830444, LOC103830564, LOC103830608, LOC103830764, LOC103830766, LOC103830805, LOC103830860, LOC103830938, LOC103831007, LOC103831287, LOC103831356, LOC103831424, LOC103831453, LOC103831530, LOC103831658, LOC103831720, LOC103831860, LOC103831899, LOC103831909, LOC103831911, LOC103831950, LOC103831978, LOC103831979,
LOC103832011, LOC103832043, LOC103832060, LOC103832063, LOC103832115, LOC103832118, LOC103832527, LOC103832721, LOC103832915, LOC103832949, LOC103832954, LOC103833166, LOC103833399, LOC103833699, LOC103833876, LOC103834044, LOC103834083, LOC103834312, LOC103834396, LOC103834426, LOC103834441, LOC103834465, LOC103834625, LOC103834778, LOC103834800,
LOC103834858, LOC103834865, LOC103835112, LOC103835201, LOC103835203, LOC103835204, LOC103835213, LOC103835226, LOC103835252, LOC103835256, LOC103835316, LOC103835339, LOC103835351, LOC103835444, LOC103835470, LOC103835558, LOC103835742, LOC103835821, LOC103835935, LOC103835965, LOC103835988, LOC103835990, LOC103836051, LOC103836086, LOC103836190,
LOC103836441, LOC103836455, LOC103836489, LOC103836491, LOC103836645, LOC103836669, LOC103836703, LOC103836707, LOC103836718, LOC103836719, LOC103836844, LOC103836872, LOC103836897, LOC103836952, LOC103836953, LOC103836977, LOC103837076, LOC103837111, LOC103837187, LOC103837217, LOC103837310, LOC103837539, LOC103837550, LOC103837571, LOC103837586,
LOC103837787, LOC103837796, LOC103837897, LOC103837904, LOC103838203, LOC103838559, LOC103838732, LOC103839021, LOC103839144, LOC103839511, LOC103839946, LOC103840165, LOC103840275, LOC103840397, LOC103840487, LOC103840646, LOC103840670, LOC103840737, LOC103840945, LOC103841026, LOC103841122, LOC103841124, LOC103841141, LOC103841150, LOC103841251,
LOC103841308, LOC103841319, LOC103841409, LOC103841515, LOC103841554, LOC103841661, LOC103841707, LOC103841727, LOC103841818, LOC103841897, LOC103841921, LOC103842040, LOC103842045, LOC103842054, LOC103842082, LOC103842129, LOC103842207, LOC103842306, LOC103842441, LOC103842497, LOC103842498, LOC103842499, LOC103842534, LOC103842559, LOC103842588,
LOC103842689, LOC103842785, LOC103842850, LOC103842855, LOC103842879, LOC103842881, LOC103842984, LOC103843008, LOC103843172, LOC103843264, LOC103843274, LOC103843275, LOC103843387, LOC103843497, LOC103843505, LOC103843515, LOC103843518, LOC103843519, LOC103843655, LOC103843700, LOC103844062, LOC103844063, LOC103844149, LOC103844196, LOC103844198,
LOC103844234, LOC103844297, LOC103844331, LOC103844351, LOC103844465, LOC103844603, LOC103844868, LOC103845001, LOC103845047, LOC103845049, LOC103845084, LOC103845117, LOC103845185, LOC103845247, LOC103845248, LOC103845271, LOC103845297, LOC103845327, LOC103845414, LOC103845524, LOC103845546, LOC103845554, LOC103845615, LOC103845657, LOC103845710,
LOC103845747, LOC103845807, LOC103845867, LOC103845891, LOC103846022, LOC103846034, LOC103846141, LOC103846149, LOC103846352, LOC103846377, LOC103846430, LOC103846626, LOC103846753, LOC103846843, LOC103846844, LOC103846909, LOC103846914, LOC103846974, LOC103847119, LOC103847166, LOC103847167, LOC103847205, LOC103847305, LOC103847325, LOC103847331,
LOC103847442, LOC103847508, LOC103847515, LOC103847555, LOC103847598, LOC103847659, LOC103847662, LOC103847895, LOC103847914, LOC103848282, LOC103848425, LOC103848598, LOC103848777, LOC103848914, LOC103849000, LOC103849197, LOC103849243, LOC103849253, LOC103849282, LOC103849359, LOC103849485, LOC103849537, LOC103849564, LOC103849665, LOC103849773,
LOC103849775, LOC103849859, LOC103849863, LOC103850349, LOC103850369, LOC103850545, LOC103850613, LOC103850644, LOC103850836, LOC103850911, LOC103850913, LOC103850947, LOC103850960, LOC103851066, LOC103851216, LOC103851268, LOC103851269, LOC103851414, LOC103851434, LOC103851486, LOC103851531, LOC103851636, LOC103851721, LOC103851724, LOC103851725,
LOC103851782, LOC103851811, LOC103851882, LOC103852014, LOC103852176, LOC103852375, LOC103852543, LOC103852647, LOC103852743, LOC103853018, LOC103853121, LOC103853382, LOC103853469, LOC103853487, LOC103853496, LOC103853731, LOC103853829, LOC103853831, LOC103853864, LOC103853903, LOC103853997, LOC103854114, LOC103854266, LOC103854315, LOC103854317,
LOC103854318, LOC103854347, LOC103854362, LOC103854427, LOC103854459, LOC103854463, LOC103854464, LOC103854496, LOC103854560, LOC103854624, LOC103854982, LOC103855068, LOC103855090, LOC103855131, LOC103855172, LOC103855255, LOC103855380, LOC103855416, LOC103855418, LOC103855455, LOC103855458, LOC103855570, LOC103855574, LOC103855607, LOC103855634,
LOC103855686, LOC103855845, LOC103855867, LOC103855911, LOC103855929, LOC103855936, LOC103855962, LOC103855991, LOC103856126, LOC103856187, LOC103856482, LOC103856511, LOC103856579, LOC103856689, LOC103856694, LOC103856750, LOC103856800, LOC103856888, LOC103856952, LOC103857079, LOC103857128, LOC103857198, LOC103857200, LOC103857201, LOC103857242,
LOC103857342, LOC103857472, LOC103857489, LOC103857520, LOC103857611, LOC103857624, LOC103857702, LOC103857775, LOC103858052, LOC103858294, LOC103858379, LOC103858385, LOC103858470, LOC103858480, LOC103858550, LOC103858600, LOC103858691, LOC103858739, LOC103858746, LOC103858836, LOC103858908, LOC103858975, LOC103858979, LOC103859044, LOC103859047,
LOC103859086, LOC103859167, LOC103859239, LOC103859262, LOC103859263, LOC103859268, LOC103859319, LOC103859404, LOC103859410, LOC103859411, LOC103859418, LOC103859689, LOC103859754, LOC103859787, LOC103859825, LOC103859886, LOC103859887, LOC103859911, LOC103860025, LOC103860084, LOC103860166, LOC103860268, LOC103860398, LOC103860557, LOC103860558,
LOC103860646, LOC103860764, LOC103860771, LOC103860803, LOC103860812, LOC103860932, LOC103861112, LOC103861118, LOC103861353, LOC103861418, LOC103861569, LOC103861618, LOC103861699, LOC103861791, LOC103861799, LOC103861838, LOC103861997, LOC103862018, LOC103862086, LOC103862368, LOC103862420, LOC103862497, LOC103862540, LOC103862565, LOC103862582,
LOC103862788, LOC103862789, LOC103862879, LOC103862963, LOC103862997, LOC103863044, LOC103863315, LOC103863465, LOC103863485, LOC103863841, LOC103864187, LOC103864291, LOC103864292, LOC103864337, LOC103864677, LOC103864679, LOC103864799, LOC103864840, LOC103864842, LOC103865051, LOC103865181, LOC103865273, LOC103865500, LOC103865503, LOC103865527,
LOC103865652, LOC103865677, LOC103865747, LOC103865796, LOC103865863, LOC103866031, LOC103866047, LOC103866152, LOC103866239, LOC103866328, LOC103866383, LOC103866501, LOC103866504, LOC103866593, LOC103866620, LOC103866656, LOC103866682, LOC103866694, LOC103866700, LOC103866792, LOC103866828, LOC103866857, LOC103866950, LOC103867055, LOC103867094,
LOC103867130, LOC103867155, LOC103867175, LOC103867193, LOC103867212, LOC103867324, LOC103867354, LOC103867427, LOC103867518, LOC103867519, LOC103867589, LOC103867665, LOC103867708, LOC103867715, LOC103867948, LOC103868049, LOC103868135, LOC103868192, LOC103868194, LOC103868195, LOC103868431, LOC103868491, LOC103868496, LOC103868731, LOC103868756,
LOC103868849, LOC103868852, LOC103868872, LOC103868920, LOC103868925, LOC103868926, LOC103869042, LOC103869265, LOC103869446, LOC103869610, LOC103869626, LOC103869664, LOC103869740, LOC103870037, LOC103870046, LOC103870083, LOC103870088, LOC103870130, LOC103870264, LOC103870376, LOC103870442, LOC103870443, LOC103870481, LOC103870485, LOC103870491,
LOC103870492, LOC103870511, LOC103870525, LOC103870528, LOC103870682, LOC103870739, LOC103870802, LOC103870893, LOC103870894, LOC103870909, LOC103870942, LOC103871000, LOC103871018, LOC103871053, LOC103871111, LOC103871139, LOC103871228, LOC103871291, LOC103871418, LOC103871539, LOC103871554, LOC103871618, LOC103871852, LOC103871858, LOC103871955,
LOC103872031, LOC103872080, LOC103872123, LOC103872124, LOC103872129, LOC103872195, LOC103872275, LOC103872390, LOC103872462, LOC103872568, LOC103872580, LOC103872588, LOC103872590, LOC103872613, LOC103872740, LOC103872895, LOC103872970, LOC103873088, LOC103873196, LOC103873248, LOC103873509, LOC103873700, LOC103873833, LOC103874042, LOC103874045,
LOC103874132, LOC103874134, LOC103874238, LOC103874240, LOC103874316, LOC103874327, LOC103874382, LOC103874407, LOC103874487, LOC103874539, LOC103874540, LOC103874578, LOC103874641, LOC103874699, LOC103874743, LOC103874819, LOC103874901, LOC103874928, LOC103874992, LOC103875093, LOC103875290, LOC103875342, LOC103875451, TRNAA-CGC, TRNAC-GCA,
TRNAG-GCC, TRNAH-GUG, TRNAK-UUU, TRNAL-CAG, TRNAM-CAU, TRNAN-GUU, TRNAP-AGG, TRNAS-CGA, TRNAV-AAC, TRNAW-CCA

Targets with a motif in a conserved element (1962):
LOC103874630, LOC103864425, LOC103837540, LOC103873452, LOC103873863, LOC103837704, LOC103858915, LOC103872617, LOC103853956, LOC103834253, LOC103835739, LOC103861911, LOC103831409, LOC103845888, LOC103831429, LOC103866575, LOC103856080, LOC103845765, LOC103859198, LOC103842015, LOC103859125, LOC103846374, LOC103847564, LOC103853231, LOC103846452,
LOC103847123, LOC103842693, LOC103871151, LOC103863374, LOC103864263, LOC103871190, LOC103838139, LOC103870302, LOC103857555, LOC103839688, LOC103827542, LOC103846902, LOC103871347, LOC103830281, LOC103861077, LOC103870895, LOC103838043, LOC103846661, LOC103850000, LOC103843541, LOC103854633, LOC103860804, LOC103844177, LOC103845003, LOC103834543,
LOC103846190, LOC103837370, LOC103850873, LOC103855900, LOC103869515, LOC103854273, LOC103832521, LOC103859653, LOC103870427, LOC103833011, LOC103835167, LOC103842348, LOC103847841, LOC103846005, LOC103858068, LOC103850769, LOC103863868, LOC103845449, LOC103841059, LOC103839679, LOC103841706, LOC103873937, LOC103842542, LOC103860359, LOC103831299,
LOC103859721, LOC103861568, LOC103859322, LOC103854065, LOC103866317, LOC103842583, LOC103827885, LOC103853336, LOC103843972, LOC103838606, LOC103846730, LOC103869567, LOC103864740, LOC103849148, LOC103832461, LOC103860234, LOC103866759, LOC103840715, LOC103855214, LOC103851798, LOC103845706, LOC103842167, LOC103830398, LOC103872208, LOC103866208,
LOC103835588, LOC103859195, LOC103872233, LOC103851573, LOC103842690, LOC103847268, LOC103866388, LOC103852049, LOC103869718, LOC103857402, LOC103843137, LOC103845099, LOC103865165, LOC103871621, LOC103850194, LOC103866274, LOC103858084, LOC103839760, LOC103838908, LOC103866329, LOC103838340, LOC103869160, LOC103869018, LOC103847362, LOC103838515,
LOC103853789, LOC103827735, LOC103829196, LOC103836514, LOC103841294, LOC103872332, LOC103851552, LOC103836854, LOC103870639, LOC103831511, LOC103870388, LOC103854473, LOC103833834, LOC103852944, LOC103873295, LOC103848046, LOC103828105, LOC103862412, LOC103837142, LOC103867710, LOC103872921, LOC103844239, LOC103871898, LOC103845516, LOC103866111,
LOC103859288, LOC103864952, LOC103857182, LOC103846975, LOC103865552, LOC103865531, LOC103836044, LOC103859028, LOC103873727, LOC103863853, LOC103868359, LOC103871109, LOC103838786, LOC103833739, LOC103843681, LOC103841927, LOC103861583, LOC103852260, LOC103835901, LOC103861706, LOC103839815, LOC103858872, LOC103850800, LOC103865709, LOC103869601,
LOC103857361, LOC103867700, LOC103845981, LOC103838251, LOC103871034, TRNAR-UCU, LOC103831173, LOC103858107, LOC103869482, LOC103853790, LOC103858562, LOC103838548, LOC103839176, LOC103861314, LOC103843356, LOC103835147, LOC103872403, LOC103855215, LOC103862351, LOC103852204, LOC103869701, LOC103864256, LOC103853240, LOC103840828, LOC103828093,
LOC103831803, LOC103847121, LOC103833701, LOC103861630, LOC103854863, LOC103830654, LOC103828829, LOC103837868, LOC103863997, LOC103831170, LOC103832768, LOC103842248, LOC103859287, LOC103870425, LOC103850821, LOC103851287, LOC103871200, LOC103850961, TRNAF-GAA, LOC103875164, LOC103845249, LOC103841058, TRNAQ-CUG, LOC103861952, LOC103847942,
LOC103841284, LOC103870305, LOC103830661, LOC103842060, LOC103828547, LOC103868950, LOC103840209, LOC103847482, LOC103846783, LOC103832842, LOC103872938, LOC103869116, LOC103850680, LOC103834090, LOC103858887, LOC103853567, LOC103844258, LOC103858048, LOC103868649, LOC103858343, LOC103853257, LOC103849064, LOC103836054, LOC103846891, LOC103859358,
LOC103872468, LOC103844064, LOC103864688, LOC103858840, LOC103861246, LOC103856715, LOC103847290, LOC103860637, LOC103865327, LOC103865438, LOC103867174, LOC103844789, LOC103850513, LOC103840509, LOC103836938, LOC103854922, LOC103867450, LOC103850909, LOC103873979, LOC103843376, LOC103828794, LOC103840067, LOC103860639, LOC103837671, LOC103866492,
LOC103841125, LOC103834721, LOC103871466, LOC103871761, LOC103855290, LOC103855407, LOC103850804, LOC103833979, LOC103865021, LOC103851606, LOC103857480, LOC103865991, LOC103827837, LOC103869578, LOC103832165, LOC103854448, LOC103846231, LOC103834824, LOC103864873, LOC103831307, LOC103865457, LOC103842175, LOC103875416, LOC103859102, LOC103846766,
LOC103859294, LOC103852725, LOC103860826, LOC103832772, LOC103860488, LOC103868005, LOC103859542, LOC103836198, LOC103859834, LOC103871373, LOC103850572, LOC103832181, LOC103864770, LOC103836638, LOC103851136, LOC103856741, LOC103830759, LOC103873253, LOC103847420, LOC103844699, LOC103865411, LOC103847088, LOC103857686, LOC103871706, LOC103843827,
LOC103839055, LOC103830344, LOC103842190, LOC103848837, LOC103830527, LOC103848944, LOC103837603, LOC103829156, LOC103829556, LOC103855618, LOC103860746, LOC103874313, LOC103855275, LOC103869907, LOC103871138, LOC103873726, LOC103859011, LOC103873281, LOC103836598, LOC103860202, LOC103846587, LOC103829111, LOC103833903, LOC103830497, LOC103862100,
LOC103870533, LOC103867378, LOC103864672, LOC103873014, LOC103865428, LOC103856301, LOC103866118, LOC103845181, LOC103828407, LOC103851028, LOC103865704, LOC103841808, LOC103861579, LOC103839030, LOC103827745, LOC103848830, LOC103830312, LOC103828365, LOC103854662, LOC103850356, LOC103873001, LOC103844636, LOC103861570, LOC103871991, LOC103834594,
LOC103843437, LOC103852042, LOC103869884, LOC103857483, LOC103855502, LOC103864110, LOC103830367, LOC103861245, LOC103846342, LOC103850575, LOC103853641, LOC103868110, LOC103855296, LOC103828276, LOC103874969, LOC103831945, LOC103859796, LOC103832088, LOC103870544, LOC103864699, LOC103836060, LOC103863744, LOC103841739, LOC103858584, LOC103859808,
LOC103875172, LOC103866775, LOC103870778, LOC103837742, LOC103831019, LOC103831397, LOC103863427, LOC103830504, LOC103830832, LOC103872567, LOC103871721, LOC103862010, LOC103837695, LOC103860635, LOC103853481, LOC103846293, LOC103861508, LOC103831680, LOC103830806, LOC103844941, LOC103835209, LOC103873898, LOC103838079, LOC103864465, LOC103844040,
LOC103842092, LOC103837367, LOC103831793, LOC103828023, LOC103850236, LOC103861282, LOC103866853, LOC103847069, LOC103845095, LOC103843375, LOC103855636, LOC103841624, LOC103869844, LOC103865588, LOC103838115, LOC103872306, LOC103841455, LOC103875346, LOC103866496, LOC103846383, LOC103865090, LOC103874902, LOC103847214, LOC103866931, LOC103856761,
LOC103870304, LOC103841053, TRNAV-UAC, LOC103842212, LOC103835181, LOC103834331, LOC103839018, LOC103844320, LOC103854076, LOC103865786, LOC103874907, LOC103874525, LOC103859277, LOC103859286, LOC103844845, LOC103840913, LOC103833194, LOC103853097, LOC103844415, LOC103851319, LOC103858883, LOC103871882, LOC103857026, LOC103870713, LOC103866821,
LOC103848915, LOC103861040, LOC103862587, LOC103846498, LOC103855586, LOC103837253, LOC103870633, TRNAE-UUC, LOC103840528, LOC103847073, LOC103840453, LOC103845166, LOC103857406, LOC103853752, LOC103863603, LOC103857886, LOC103855789, LOC103872038, LOC103833686, LOC103837602, LOC103851214, LOC103850897, LOC103840190, LOC103830914, LOC103834622,
LOC103870011, LOC103842846, LOC103841283, LOC103840678, LOC103840485, LOC103869454, LOC103835289, LOC103866360, LOC103868617, LOC103871351, LOC103827883, LOC103838881, LOC103849145, LOC103855399, LOC103830559, LOC103830543, LOC103853012, LOC103869034, LOC103850233, LOC103836025, LOC103843818, LOC103843051, LOC103871590, LOC103870196, LOC103859084,
LOC103832474, LOC103831683, LOC103860192, LOC103870262, LOC103845766, LOC103828928, LOC103851746, LOC103867618, LOC103843184, LOC103853000, LOC103856362, LOC103837971, LOC103834589, LOC103836512, LOC103837434, LOC103843671, LOC103841694, LOC103864032, LOC103871135, LOC103850679, LOC103842541, LOC103871597, LOC103874210, LOC103871591, LOC103862372,
LOC103875287, LOC103840168, LOC103847158, LOC103829081, LOC103870307, LOC103867058, LOC103863100, LOC103870970, LOC103856413, LOC103837509, LOC103844558, LOC103873049, LOC103871011, LOC103829195, LOC103857243, LOC103841233, LOC103866838, LOC103863428, LOC103831053, LOC103873735, LOC103845618, LOC103836312, LOC103846514, LOC103840598, LOC103862411,
LOC103866490, LOC103830178, LOC103829277, LOC103854303, LOC103875031, LOC103853807, LOC103851185, LOC103846694, LOC103827829, LOC103869935, LOC103832928, LOC103832258, LOC103863629, LOC103845623, LOC103862489, LOC103853221, LOC103842508, LOC103846334, LOC103836910, LOC103832713, LOC103832766, LOC103862682, LOC103850158, LOC103872336, LOC103835800,
LOC103867627, LOC103839174, LOC103867402, LOC103847147, LOC103865484, LOC103850299, LOC103873141, LOC103835372, LOC103864295, LOC103855617, LOC103869657, LOC103843447, LOC103855136, LOC103855085, LOC103846300, LOC103866795, LOC103850460, LOC103846211, LOC103846475, LOC103831165, LOC103865906, LOC103864015, LOC103839604, LOC103852099, LOC103857484,
LOC103871564, LOC103837129, LOC103858114, LOC103830622, LOC103865559, LOC103837051, LOC103864139, LOC103854436, LOC103859419, LOC103858108, LOC103874199, LOC103832177, LOC103845418, LOC103834946, LOC103850078, LOC103856835, LOC103866691, LOC103830982, LOC103837974, LOC103841057, LOC103852706, LOC103872548, LOC103869852, LOC103866981, LOC103844287,
LOC103831544, LOC103836177, LOC103844400, LOC103869869, LOC103838956, LOC103871838, LOC103855297, LOC103836862, LOC103866460, LOC103846943, LOC103855756, LOC103861612, LOC103862009, LOC103835400, LOC103864169, LOC103868409, LOC103857404, TRNAS-GCU, LOC103859751, LOC103861891, LOC103830329, LOC103872904, LOC103831094, LOC103828137, LOC103852593
